XMP biosynthesis via de novo pathway in Centropus unirufus

Class: Purine metabolism. Proteins placed by automatic annotation (unreviewed entries).

Sub-pathway: XMP from IMP
Step 1 of 1: IMP dehydrogenase (EC 1.1.1.205). Genes: Impdh2 (CENUNI_R11354, A0A7K5AAN1)
  IMP + NAD(+) + H2O = XMP + NADH + H(+) [RHEA:11708]
